Organism: Panicum hallii ("FIL2")

Inferred computationally, by protein orthology, from the curated rice pathway; names of forms and residue numbers follow that pathway's proteins.

Steps:

(1) chlorophyll a+diphosphate->chlorophyllide a+phytyl-PP
Equation: chlorophyll a + PPi => chlorophyllide a + phytyl-PP
Location: plastid stroma
Where:
  phytyl-PP = (E)-3,7,11,15-tetramethylhexadec-2-en-1-yl diphosphate

Pathway: Chlorophyll cycle
Plant Reactome R-PHA-1119320; GO: chlorophyll cycle (GO:0033354)

Parent pathway: Cofactor biosyntheses